Peptidoglycan recycling in Caulobacter zeae

Class: Cell wall biogenesis. Proteins placed by automatic annotation (unreviewed entries).

Member: anhydro-N-acetylmuramic acid kinase (EC 2.7.1.170). Genes: anmK (SGCZBJ_07220, A0A2N5DNR7)
  1,6-anhydro-N-acetyl-beta-muramate + ATP + H2O = N-acetyl-D-muramate 6-phosphate + ADP + H(+) [RHEA:24952]
